# Vitamin B6 metabolism - Acinetobacter radioresistens
KEGG pathway arj00750
Organism: Acinetobacter radioresistens (Prokaryotes > Bacteria > other Gammaproteobacteria > Acinetobacter)
Genes are placed on KEGG's reference pathway by orthology. The organism may not use every step.
Only part of this genome's gene assignments is listed here.
Class: Metabolism > Metabolism of cofactors and vitamins

Pyridoxal phosphate biosynthesis, erythrose-4P => pyridoxal-P (module M00124, partly present)
(1) D-Erythrose 4-phosphate <=> 4-Phospho-D-erythronate. Reaction R01825.
(2) 4-Phospho-D-erythronate <=> 2-Oxo-3-hydroxy-4-phosphobutanoate. 4-Phospho-D-erythronate + NAD+ <=> 2-Oxo-3-hydroxy-4-phosphobutanoate + NADH + H+ (R04210, EC 1.1.1.290). Catalysed by erythronate-4-phosphate dehydrogenase: DOM24_09740.
(3) 2-Oxo-3-hydroxy-4-phosphobutanoate <=> O-Phospho-4-hydroxy-L-threonine. O-Phospho-4-hydroxy-L-threonine + 2-Oxoglutarate <=> 2-Oxo-3-hydroxy-4-phosphobutanoate + L-Glutamate (R05085, EC 2.6.1.52). Catalysed by phosphoserine aminotransferase: DOM24_09645.
(4) O-Phospho-4-hydroxy-L-threonine => 2-Amino-3-oxo-4-phosphonooxybutyrate. O-Phospho-4-hydroxy-L-threonine + NAD+ <=> 2-Amino-3-oxo-4-phosphonooxybutyrate + NADH + H+ (R05681, EC 1.1.1.262). Catalysed by 4-hydroxythreonine-4-phosphate dehydrogenase: pdxA (DOM24_02725).
(5) 2-Amino-3-oxo-4-phosphonooxybutyrate => 3-Amino-2-oxopropyl phosphate. 2-Amino-3-oxo-4-phosphonooxybutyrate <=> 3-Amino-2-oxopropyl phosphate + CO2 (R07406, EC 1.1.1.262). Catalysed by 4-hydroxythreonine-4-phosphate dehydrogenase: pdxA.
(6) 3-Amino-2-oxopropyl phosphate => Pyridoxine phosphate. 3-Amino-2-oxopropyl phosphate + 1-Deoxy-D-xylulose 5-phosphate <=> Pyridoxine phosphate + Orthophosphate + 2 H2O (R05838, EC 2.6.99.2). Catalysed by pyridoxine 5-phosphate synthase: DOM24_09310.
(7) Pyridoxine phosphate => Pyridoxal phosphate. Pyridoxine phosphate + Oxygen <=> Hydrogen peroxide + Pyridoxal phosphate (R00278, EC 1.4.3.5). Catalysed by pyridoxamine 5'-phosphate oxidase: pdxH (DOM24_13680).

Further reactions
  O-Phospho-4-hydroxy-L-threonine => 4-Hydroxy-L-threonine. O-Phospho-4-hydroxy-L-threonine + H2O <=> 4-Hydroxy-L-threonine + Orthophosphate (R05086, EC 4.2.3.1). Catalysed by threonine synthase: DOM24_00795.
  Pyridoxine <=> Pyridoxal. Pyridoxine + Oxygen <=> Pyridoxal + Hydrogen peroxide (R01711, EC 1.4.3.5). Catalysed by pyridoxamine 5'-phosphate oxidase: pdxH.
  Pyridoxamine phosphate => Pyridoxal phosphate. Pyridoxamine phosphate + H2O + Oxygen <=> Pyridoxal phosphate + Ammonia + Hydrogen peroxide (R00277, EC 1.4.3.5). Catalysed by pyridoxamine 5'-phosphate oxidase: pdxH.
  Pyridoxamine <=> Pyridoxal. Pyridoxamine + H2O + Oxygen <=> Pyridoxal + Ammonia + Hydrogen peroxide (R01710, EC 1.4.3.5). Catalysed by pyridoxamine 5'-phosphate oxidase: pdxH.
